1891097.9 (emmamglass/ProbioticsAndWomensHealth): Glycerolipid metabolism
Organism: Macrococcoides goetzii
10 reactions and 16 genes.
The model file names no subsystems; reactions are grouped by the subsystem or pathway that their identifiers have in BiGG, VMH, KEGG or MetaCyc, so a group may be only a fragment of its pathway.
Identifiers like macr:BHM04_07695 are KEGG genes, often of other species, which seem to stand in for this genome's matching genes.

1. D-Glyceraldehyde:Nad+ Oxidoreductase, EC 1.2.1.3
   D-Glyceraldehyde + H2O + NAD → NADH + 2 H+ + Glycerate  (cytosol)
   Genes: macr:BHM04_07695 or macr:BHM04_00375 or sld:T261_0279

2. Triacylglycerol acylhydrolase, EC 3.1.1.3
   Triglyceride + H2O ⇌ 1,2-Diacyl-sn-glycerol + H+ + Fatty acid  (cytosol)
   Genes: macr:BHM04_05495

3. Monoacylglycerol Acylhydrolase, EC 3.1.1.23, 3.1.1.79
   Glyceride + H2O ⇌ Carboxylic acid + Glycerol + H+  (cytosol)
   Genes: snl:BJD96_10735 or gau:GAU_3287 or thb:N186_08475

4. Diacylglycerol Acylhydrolase, EC 3.1.1.3, 3.1.1.79
   H2O + 1,2-Diacyl-sn-glycerol ⇌ Carboxylic acid + H+ + Glyceride  (cytosol)
   Genes: macr:BHM04_05495

5. ATP:glycerol 3-phosphotransferase, EC 2.7.1.30
   ATP + Glycerol ⇌ ADP + H+ + Glycerol-3-phosphate  (cytosol)
   Genes: mcak:MCCS_11310

6. Sn-Glycerol-3-Phosphate Phosphohydrolase, EC 3.1.3.21
   Glycerol-3-phosphate + H2O → Glycerol + Phosphate  (cytosol)
   Genes: apak:AP3564_14910 or bamc:U471_05410

7. ATP:1,2-diacylglycerol 3-phosphotransferase, EC 2.7.1.107
   1,2-Diacyl-sn-glycerol + ATP ⇌ 1,2-diacyl-sn-glycerol 3-phosphate + ADP + H+  (cytosol)
   Genes: apr:Apre_0330 or macr:BHM04_00520 or pof:GS400_01525

8. UDPglucose:1,2-diacylglycerol 3-D-glucosyltransferase, EC 2.4.1.157, 2.4.1.336
   UDP-glucose + 1,2-Diacyl-sn-glycerol ⇌ Glcbeta1->3acyl2Gro + UDP  (cytosol)
   Genes: mbf:BHV42_03375 or macr:BHM04_06295

9. Diglucosyl diacylglycerol synthase, EC 2.4.1.-, 2.4.1.315
   UDP-glucose + Glcbeta1->3acyl2Gro ⇌ Diglucosyl-diacylglycerol + UDP  (cytosol)
   Genes: macr:BHM04_06295

10. Phosphatidylglycerol:Membrane-Derived-Oligosaccharide-D-Glucose Glycerophosphotransferase, EC 2.7.8.20
   Diglucosyl-diacylglycerol + Phosphatidylglycerol ⇌ Glycerophosphoglycoglycerolipid + 1,2-Diacyl-sn-glycerol  (cytosol)
   Genes: macr:BHM04_07230